FMN biosynthesis in Paragemmobacter straminiformis

Class: Cofactor biosynthesis. Proteins placed by automatic annotation (unreviewed entries).

Sub-pathway: FMN from riboflavin (ATP route)
Step 1 of 1: riboflavin kinase (EC 2.7.1.26); FAD synthase (EC 2.7.7.2). Genes: H7F16_05085 (A0A842I5M7)
  riboflavin + ATP = FMN + ADP + H(+) [RHEA:14357]
  FMN + ATP + H(+) = FAD + diphosphate [RHEA:17237]
